Organism: Fragaria vesca subsp. Vesca
Source: Fvesca_vescaCyc enzyme list, placed on PMN pathways by enzyme name (computationally predicted pathway/genome database)

Reaction steps:
1. a levan + H2O => D-fructofuranose + sucrose (EC 3.2.1.-)
   no enzyme is linked to this step in the database
2. 6G,6-kestotetraose + H2O <=> 6G-kestotriose + D-fructose (EC 3.2.1.-)
   no enzyme is linked to this step in the database
3. 1-kestotriose + H2O => D-fructofuranose + sucrose (EC 3.2.1.80)
   enzyme: fructan 1-exohydrolase, encoded by FvH4_6g33601

Genes (1): FvH4_6g33601

This is the pathway fructan degradation

Identifier: PWY-862
Synonyms: fructan mobilization
Pathway class: Sugar Biosynthesis; Polysaccharide Degradation
Expected taxonomic range: Embryophyta
Evidence in the reference record: computational

Summary (from the reference record of this pathway):
Fructans are soluble linear or branched polymers of fructose that have β-2,1- or β-2,6-linkage. They are among the few abundant storage carbohydrates in plants and are accumulated in roots, tubers, bulbs, stems, leaves, and seeds. In addition to their function as storage carbohydrates, fructans may have functions involved in drought and cold tolerance. Fructans are mobilized (or degraded) to fructose in the vacuole where they were initially accumulated. In plants, the degradation of fructans is catalyzed by fructan 1-exohydrolase which hydrolyzes the β-2,1-linkages and /or fructan 6-exohydrolase which hydrolyzes the β-2,6-linkages. The released fructose re-enters cell metabolism in the cytosol. Defoliation of grasses by grazing, mowing and cutting requires that they rejuvenate and regrow for survival. This kind of regrowth is a poorly understood phenomenon; temperate grasses which accumulate fructans, when defoliated induce the activity of fructan exohydrolases. This enzyme degrades fructans to provide the carbon source for regrowth [PMID 21317211]
